MapMan bin: RNA biosynthesis > RNA polymerase II-dependent transcription > transcription elongation > ELONGATOR transcription elongation complex > component ELP1
Species: Zostera marina
Database: MapMan bin assignment (PLAZA 5.0)
Identifier: 15.3.5.2.1
Parent bin: RNA biosynthesis > RNA polymerase II-dependent transcription > transcription elongation > ELONGATOR transcription elongation complex

Genes assigned to this bin (1):
- Zosma04g15260
